A KEGG organism pathway
Organism: Campylobacter concisus 13826 (Prokaryotes > Bacteria > Campylobacterota > Campylobacter)
Genes are placed on KEGG's reference pathway by orthology. The organism may not use every step.

[Interactions and regulation (reference wiring, genes placed by orthology)]
- cheA activates cheY, cheB' and cheV by phosphorylation.
- cheB' activates and inhibits CCC13826_1039 [mcp] group (CCC13826_1039 [mcp], CCC13826_0861 [mcp], CCC13826_1867 [mcp], CCC13826_0840 [mcp], CCC13826_0869 [mcp], CCC13826_1957 [mcp], CCC13826_1394 [mcp]) by demethylation.
- CCC13826_1039 [mcp] group activates the complex of cheW + cheA.
- cheY acts indirectly on the complex of fliN/fliY + fliM + fliG.
- The complex of fliN/fliY + fliM + fliG acts indirectly on the complex of motP + motS/CCC13826_2072 [motB].
- cheR activates and inhibits CCC13826_1039 [mcp] group by methylation.
- fliN/fliY inhibits cheY by dephosphorylation.

[Genes]
- CCC13826_1039: MCP-domain signal transduction protein [K03406]
- CCC13826_0861: Cache sensor-containing MCP-domain signal transduction protein [K03406]
- CCC13826_1867: Cache sensor-containing MCP-domain signal transduction protein [K03406]
- CCC13826_0840: Cache sensor-containing MCP-domain signal transduction protein [K03406]
- CCC13826_0869: Cache sensor-containing MCP-domain signal transduction protein [K03406]
- CCC13826_1957: Cache sensor-containing MCP-domain signal transduction protein [K03406]
- CCC13826_1394: NIT sensor-containing MCP-domain signal transduction protein [K03406]
- cheA (CCC13826_1580): chemotaxis sensory histidine kinase [K03407; EC 2.7.13.3]
- cheW (CCC13826_1581): purine-binding chemotaxis protein CheW [K03408]
- cheY (CCC13826_0443): chemotaxis regulatory protein [K03413]
- cheB' (CCC13826_0841): MCP protein-glutamate methylesterase [K03412; EC 3.1.1.61, 3.5.1.44]
- cheV (CCC13826_1579): chemotaxis signal transduction protein CheV [K03415]
- cheR (CCC13826_0842): MCP protein methyltransferase [K00575; EC 2.1.1.80]
- fliG (CCC13826_1592): flagellar motor switch protein [K02410]
- fliM (CCC13826_1020): flagellar motor switch protein [K02416]
- fliN (CCC13826_0975): flagellar motor switch protein [K02417]
- fliY (CCC13826_1019): flagellar motor switch protein [K02417]
- motP (CCC13826_0691): flagellar motor protein [K02556]
- motS (CCC13826_0690): flagellar motor protein [K02557]
- CCC13826_2072: putative protein (OmpA/MotB domain) [K02557]

The pathway described above: Bacterial chemotaxis - Campylobacter concisus 13826
KEGG pathway cco02030
Class: Cellular Processes > Cell motility

Chemotaxis is the process by which cells sense chemical gradients in their environment and then move towards more favorable conditions. In chemotaxis, events at the receptors control autophosphorylation of the CheA histidine kinase, and the phosphohistidine is the substrate for the response regulator CheY, which catalyzes the transfer of the phosphoryl group to a conserved aspartate. The resulting CheY-P can interact with the switch mechanism in the motor. This interaction causes a change in behavior, such as in direction or speed of rotation of flagella.
